Pathway: Streptomycin biosynthesis - Aegicerorhabdus qinzhovensis
KEGG pathway aqn00521
Organism: Aegicerorhabdus qinzhovensis (Prokaryotes > Bacteria > other Gammaproteobacteria > Aegicerorhabdus)
Genes are placed on KEGG's reference pathway by orthology. The organism may not use every step.
Only part of this genome's gene assignments is listed here.
Class: Metabolism > Biosynthesis of other secondary metabolites

Streptomycin is an aminocyclitol-aminoglycoside antibiotic produced by Streptomyces griseus. Streptomycin consists of aminocyclitol (streptidine), 6-deoxyhexose (streptose), and N-methyl-L-glucosamine moieties, which are formed by independent biosynthetic pathways. All of the moieties are derived from D-glucose. The streptidine moiety is synthesized via myo-inositol, which is then oxidized at C-1 and transaminated to give scyllo-inosamine. After phosphorylation, the compound is transamidinated by arginine. The same procedure is repeated at the C-3 position. The streptose moiety is made from D-glucose via a dTDP-glucose pathway. The exact biosynthetic route for the N-methyl-L-glucosamine moiety is unknown, though the biosynthetic gene cluster have been proposed.

Reactions:
- D-Glucose 1-phosphate <=> D-Glucose 6-phosphate (R08639, EC 5.4.2.2). Catalysed by phosphoglucomutase: pgm (WDB71_08405).
